Galactose metabolism in Azospirillum griseum

Class: Carbohydrate metabolism. Proteins placed by automatic annotation (unreviewed entries).

Member: UDP-glucose 4-epimerase (EC 5.1.3.2). Genes: galE (EJ903_24005, A0A431VAM1)
  UDP-alpha-D-glucose = UDP-alpha-D-galactose [RHEA:22168]
